UDP-N-acetyl-alpha-D-glucosamine biosynthesis in Luteipulveratus halotolerans

Class: Nucleotide-sugar biosynthesis. Proteins placed by automatic annotation (unreviewed entries).

Sub-pathway: UDP-N-acetyl-alpha-D-glucosamine from N-acetyl-alpha-D-glucosamine 1-phosphate
Step 1 of 1: UDP-N-acetylglucosamine diphosphorylase (EC 2.7.7.23); glucosamine-1-phosphate N-acetyltransferase (EC 2.3.1.157). Genes: glmU (VV01_14025, A0A0L6CKI5)
  N-acetyl-alpha-D-glucosamine 1-phosphate + UTP + H(+) = UDP-N-acetyl-alpha-D-glucosamine + diphosphate [RHEA:13509]
  alpha-D-glucosamine 1-phosphate + acetyl-CoA = N-acetyl-alpha-D-glucosamine 1-phosphate + CoA + H(+) [RHEA:13725]
